Pathway: Cornified envelope formation - Acinonyx jubatus (cheetah)
KEGG pathway aju04382
Organism: Acinonyx jubatus (cheetah) (Eukaryotes > Animals > Mammals > Carnivora)
Projected from a reference pathway through KEGG orthologs, so not all of it need apply to this organism.
Class: Organismal Systems > Development and regeneration

Interactions and regulation (reference wiring, genes placed by orthology)
- Key: -> activation, -| inhibition, => induced expression, =| repressed expression, --- binding, -+- dissociation, ..> indirect effect, -/- lost interaction, ... state change.
- Ultra-long-chain omega-hydroxy fatty acid --- the complex of KRT80 group (KRT80, KRT7, KRT84, KRT82, KRT72, KRT1, KRT77, KRT3, KRT4, KRT2, KRT79, KRT78, KRT74, KRT71, KRT8, KRT5, 106972775 [KRT2], 106986404 [KRT2], 106986414 [KRT2], 106986418 [KRT2], 106986419 [KRT2], 106986420 [KRT2], 106986423 [KRT2], 106986428 [KRT2], 106986430 [KRT2], 106986452 [KRT2], 106986453 [KRT2], 106986461 [KRT2], 106986465 [KRT2], 113597896 [KRT2], 128310927 [KRT2], 128316400 [KRT2]) + DSG1 group (DSG1, DSG2, DSG3, DSG4)

Genes
- SPTLC2 (106974341): serine palmitoyltransferase 2 [K00654; EC 2.3.1.50]
- SPTLC3 (106981491): serine palmitoyltransferase 3 [K00654; EC 2.3.1.50]
- SPTLC1 (106984743): serine palmitoyltransferase 1 isoform X1 [K00654; EC 2.3.1.50]
- UGCG (106971763): ceramide glucosyltransferase [K00720; EC 2.4.1.80]
- GBA1 (106981522): lysosomal acid glucosylceramidase [K01201; EC 3.2.1.45]
- FURIN (106965942): furin isoform X3 [K01349; EC 3.4.21.75]
- CAPN1 (106971147): calpain-1 catalytic subunit [K01367; EC 3.4.22.52]
- BLMH (106968720): bleomycin hydrolase [K01372; EC 3.4.22.40]
- PADI1 (106975587): protein-arginine deiminase type-1 [K01481; EC 3.5.3.15]
- PADI3 (106975588): protein-arginine deiminase type-3 [K01481; EC 3.5.3.15]
- PADI2 (106975614): protein-arginine deiminase type-2 [K01481; EC 3.5.3.15]
- PADI6 (106975616): protein-arginine deiminase type-6 [K01481; EC 3.5.3.15]
- HAL (106973407): histidine ammonia-lyase [K01745; EC 4.3.1.3]
- PPP2R1A (106973000): serine/threonine-protein phosphatase 2A regulatory subunit A [K03456]
- PPP2R1B (106984444): serine/threonine-protein phosphatase 2A regulatory subunit A [K03456]
- PPP2R2A (106966536): serine/threonine-protein phosphatase 2A regulatory subunit B [K04354]
- PPP2R2C (106982733): serine/threonine-protein phosphatase 2A regulatory subunit B [K04354]
- PPP2R2B (106984955): serine/threonine-protein phosphatase 2A regulatory subunit B [K04354]
- PPP2R2D (106985785): serine/threonine-protein phosphatase 2A regulatory subunit B [K04354]
- PPP2CB (106966583): serine/threonine-protein phosphatase 2A catalytic subunit beta isoform isoform X1 [K04382; EC 3.1.3.16]
- PPP2CA (106984892): serine/threonine-protein phosphatase 2A catalytic subunit alpha isoform isoform X1 [K04382; EC 3.1.3.16]
- CASP14 (106982928): caspase-14 [K04401; EC 3.4.22.-]
- KDSR (106985178): 3-ketodihydrosphingosine reductase isoform X2 [K04708; EC 1.1.1.102]
- TGM1 (106987870): protein-glutamine gamma-glutamyltransferase K isoform X1 [K05619; EC 2.3.2.13]
- TGM3 (106985990): protein-glutamine gamma-glutamyltransferase E [K05620; EC 2.3.2.13]
- TGM5 (106968495): protein-glutamine gamma-glutamyltransferase 5 isoform X2 [K05622; EC 2.3.2.13]
- ABCA12 (106970067): ATP-binding cassette, subfamily A (ABC1), member 12 [K05646]
- TJP1 (106983747): tight junction protein 1 [K05701]
- CLDN14 (106967003): claudin-14 isoform X2 [K06087]
- CLDN1 (106968017): claudin-1 [K06087]
- CLDN16 (106968018): LOW QUALITY PROTEIN: claudin-16 [K06087]
- CLDN19 (106970161): claudin-19 [K06087]
- CLDN7 (106972477): claudin-7 [K06087]
- CLDN18 (106976878): claudin-18 [K06087]
- CLDN4 (106977516): claudin-4 [K06087]
- CLDN9 (106978778): claudin-9 [K06087]
- CLDN6 (106978780): claudin-6 isoform X1 [K06087]
- 106979312: claudin-22-like [K06087]
- 106979318: putative claudin-24 [K06087]
- CLDN25 (106980582): putative claudin-25 [K06087]
- CLDN12 (106983349): claudin-12 [K06087]
- CLDN5 (106983598): claudin-5 [K06087]
- CLDN10 (106984231): claudin-10 isoform X7 [K06087]
- CLDN34 (106984568): claudin-34 [K06087]
- CLDN2 (106985477): claudin-2 [K06087]
- CLDN20 (106986743): claudin-20 [K06087]
- CLDN15 (106988107): claudin-15 isoform X1 [K06087]
- CLDN17 (106988633): claudin-17 [K06087]
- CLDN8 (106988635): claudin-8 [K06087]
- CLDN11 (106990072): claudin-11 [K06087]
- CLDN3 (113594499): claudin-3 [K06087]
- 113597708: putative claudin-24 [K06087]
- CLDN23 (113604662): claudin-23 [K06087]
- OCLN (106977078): occludin [K06088]
- COL4A6 (106967336): collagen alpha-6(IV) chain isoform X1 [K06237]
- COL4A5 (106967337): collagen alpha-5(IV) chain isoform X1 [K06237]
- COL4A3 (106972295): collagen alpha-3(IV) chain isoform X3 [K06237]
- COL4A4 (106972327): collagen alpha-4(IV) chain isoform X1 [K06237]
- COL4A2 (106986354): collagen alpha-2(IV) chain [K06237]
- COL4A1 (106986355): collagen alpha-1(IV) chain isoform X2 [K06237]
- LAMA5 (106969907): laminin subunit alpha-5 [K06240]
- LAMA3 (106978465): laminin subunit alpha-3 isoform X3 [K06240]
- LAMB3 (106981781): laminin, beta 3 [K06244]
- LAMC2 (106975912): laminin, gamma 2 [K06246]
- ITGA6 (106987915): integrin alpha-6 isoform X1 [K06485]
- ITGB4 (106987780): integrin beta-4 isoform X1 [K06525]
- DSG1 (106983828): desmoglein-1 [K07596]
- DSG2 (106983822): desmoglein-2 [K07597]
- DSG3 (106983821): desmoglein-3 [K07598]
- DSG4 (106983826): desmoglein-4 [K07599]
- DSC1 (106983820): desmocollin-1 isoform X1 [K07600]
- COL17A1 (106966912): collagen type XVII alpha [K07603]
- KRT33A (106971735): keratin, type I cuticular Ha3-I [K07604]
- 106972552: keratin, type I cuticular Ha8 [K07604]
- KRT36 (106972553): keratin, type I cuticular Ha6 [K07604]
- KRT15 (106972554): keratin, type I cytoskeletal 15 [K07604]
- KRT19 (106972555): keratin, type I cytoskeletal 19 [K07604]
- 106972556: keratin, type I cytoskeletal 14 [K07604]
- KRT16 (106972557): keratin, type I cytoskeletal 16 [K07604]
- 106972582: keratin, type I cuticular Ha8-like [K07604]
- 106972583: keratin, type I cuticular Ha1 [K07604]
- 106972584: keratin, type I cuticular Ha3-II [K07604]
- KRT35 (106972585): keratin, type I cuticular Ha5 [K07604]
- KRT9 (106972588): keratin, type I cytoskeletal 9 [K07604]
- 106972589: keratin, type I cytoskeletal 13 [K07604]
- 106972590: keratin, type I cytoskeletal 42 [K07604]
- KRT17 (106972591): keratin, type I cytoskeletal 17 [K07604]
- KRT24 (106980499): keratin, type I cytoskeletal 24 [K07604]
- KRT18 (106986433): keratin, type I cytoskeletal 18 [K07604]
- KRT10 (106989258): keratin, type I cytoskeletal 10 isoform X1 [K07604]
- KRT12 (106989259): keratin, type I cytoskeletal 12 isoform X2 [K07604]
- KRT39 (106989260): keratin, type I cytoskeletal 39 [K07604]
- KRT23 (106989265): keratin, type I cytoskeletal 23 [K07604]
- KRT20 (106989266): keratin, type I cytoskeletal 20 [K07604]
- KRT40 (106989267): keratin, type I cytoskeletal 40 [K07604]
- KRT26 (106989277): keratin, type I cytoskeletal 26 isoform X1 [K07604]
- KRT25 (106989278): keratin, type I cytoskeletal 25 [K07604]
- KRT27 (106989279): keratin, type I cytoskeletal 27 [K07604]
- 113596309: keratin, type I cuticular Ha8-like [K07604]
- KRT34 (113598055): keratin, type I cuticular Ha4 [K07604]
- 128310940: keratin, type I cytoskeletal 28 isoform X1 [K07604]
- 106972775: LOW QUALITY PROTEIN: keratin, type II cytoskeletal 8-like [K07605]
- 106986404: LOW QUALITY PROTEIN: keratin, type II cytoskeletal 8-like [K07605]
- KRT80 (106986412): keratin, type II cytoskeletal 80 isoform X1 [K07605]
- KRT7 (106986413): keratin, type II cytoskeletal 7 [K07605]
- 106986414: keratin, type II cuticular Hb1-like [K07605]
- 106986418: keratin, type II cuticular Hb6 [K07605]
- 106986419: keratin, type II microfibrillar, component 7C [K07605]
- 106986420: keratin, type II cuticular Hb5 [K07605]
- KRT84 (106986421): keratin, type II cuticular Hb4 [K07605]
- KRT82 (106986422): keratin, type II cuticular Hb2 [K07605]
- 106986423: keratin, type II cytoskeletal 75 [K07605]
- KRT72 (106986424): keratin, type II cytoskeletal 72 [K07605]
- KRT1 (106986425): keratin, type II cytoskeletal 1 [K07605]
- KRT77 (106986426): keratin, type II cytoskeletal 1b [K07605]
- 106986428: LOW QUALITY PROTEIN: keratin, type II cytoskeletal 3-like [K07605]
- 106986430: keratin, type II cytoskeletal 2 oral-like [K07605]
- KRT3 (106986431): keratin, type II cytoskeletal 3 [K07605]
- KRT4 (106986432): keratin, type II cytoskeletal 4 [K07605]
- KRT2 (106986440): keratin, type II cytoskeletal 2 epidermal [K07605]
- KRT79 (106986441): keratin, type II cytoskeletal 79 [K07605]
- KRT78 (106986443): keratin, type II cytoskeletal 78 [K07605]
- 106986452: keratin, type II cytoskeletal 5-like [K07605]
- 106986453: keratin, type II cuticular Hb5-like [K07605]
- KRT74 (106986458): keratin, type II cytoskeletal 74 [K07605]
- KRT71 (106986460): keratin, type II cytoskeletal 71 [K07605]
- 106986461: keratin, type II cytoskeletal 73 isoform X1 [K07605]
- KRT8 (106986463): keratin, type II cytoskeletal 8 [K07605]
- KRT5 (106986464): keratin, type II cytoskeletal 5 [K07605]
- 106986465: keratin, type II cytoskeletal 6A [K07605]
- 113597896: keratin, type II cytoskeletal 6A [K07605]
- 128310927: keratin, type II cytoskeletal 6A-like [K07605]
- 128316400: keratin, type II cuticular Hb1 [K07605]
- ALOX12B (106972446): arachidonate 12-lipoxygenase, 12R-type [K08021; EC 1.13.11.-]
- PRSS8 (106979118): prostasin [K08664; EC 3.4.21.-]
- ST14 (106970577): suppressor of tumorigenicity 14 protein [K08670; EC 3.4.21.109]
- PCSK6 (106972078): proprotein convertase subtilisin/kexin type 6 isoform X1 [K08672; EC 3.4.21.-]
- EPHX2 (106973110): bifunctional epoxide hydrolase 2 [K08726; EC 3.3.2.10, 3.1.3.76]
- SLC27A4 (106966274): long-chain fatty acid transport protein 4 [K08745; EC 6.2.1.-]
- SLC27A1 (106969163): long-chain fatty acid transport protein 1 isoform X2 [K08745; EC 6.2.1.-]
- JUP (106972560): junction plakoglobin isoform X2 [K10056]
- ELOVL1 (106970211): elongation of very long chain fatty acids protein 1 [K10247; EC 2.3.1.199]
- ELOVL4 (106976574): elongation of very long chain fatty acids protein 4 [K10249; EC 2.3.1.199]
- DSP (106971813): desmoplakin isoform X1 [K10381]
- DST (106973086): dystonin [K10382]
- EVPL (106987756): envoplakin [K10383]
- 106989441: filaggrin-2-like isoform X2 [K10384]
- LORICRIN (113598282): loricrin [K10385]
- PPL (106978749): periplakin [K10386]
- PKP1 (106974262): plakophilin 1 [K10387]
- PLEC (106989952): plectin [K10388]
- PPP2R3B (106982041): serine/threonine-protein phosphatase 2A regulatory subunit B'' subunit beta isoform X1 [K11583]
- PPP2R3C (106987100): serine/threonine-protein phosphatase 2A regulatory subunit B'' subunit gamma isoform X1 [K11583]
- PPP2R3A (106987475): serine/threonine-protein phosphatase 2A regulatory subunit B'' subunit alpha isoform X4 [K11583]
- PPP2R5A (106966766): serine/threonine-protein phosphatase 2A 56 kDa regulatory subunit alpha isoform isoform X1 [K11584]
- PPP2R5B (106971234): serine/threonine-protein phosphatase 2A 56 kDa regulatory subunit beta isoform isoform X2 [K11584]
- PPP2R5E (106971318): serine/threonine-protein phosphatase 2A 56 kDa regulatory subunit epsilon isoform isoform X1 [K11584]
- PPP2R5D (106974042): serine/threonine-protein phosphatase 2A 56 kDa regulatory subunit delta isoform isoform X1 [K11584]
- PPP2R5C (106975965): serine/threonine-protein phosphatase 2A 56 kDa regulatory subunit gamma isoform isoform X4 [K11584]
- PKP2 (106977407): plakophilin 2 [K12642]
- ABHD5 (106980606): 1-acylglycerol-3-phosphate O-acyltransferase ABHD5 isoform X1 [K13699; EC 2.3.1.51]
- COL7A1 (106979181): collagen type VII alpha [K16628]
- PNPLA1 (106972772): omega-hydroxyceramide transacylase isoform X1 [K16813; EC 2.3.1.296]
- GBA2 (106981257): non-lysosomal glucosylceramidase [K17108; EC 3.2.1.45]
- S100A10 (106979418): protein S100-A10 [K17274]
- 106982933: ultra-long-chain fatty acid omega-hydroxylase isoform X1 [K17731; EC 1.14.14.177]
- TCHH (106979943): trichohyalin [K18626]
- ALOXE3 (106972447): hydroperoxide isomerase ALOXE3 isoform X1 [K18684; EC 4.2.1.152, 5.4.4.7]
- S100A8 (106987246): protein S100-A8 [K21127]
- S100A9 (106987242): protein S100-A9 [K21128]
- EPHX3 (113596564): epoxide hydrolase 3 [K22368; EC 3.3.2.10]
- CDSN (128310918): corneodesmosin [K23457]
- 113598289: hornerin [K23757]
- S100A1 (106987253): protein S100-A1 [K23758]
- S100A2 (106987245): protein S100-A2 [K23759]
- S100A3 (106987274): protein S100-A3 [K23760]
- S100A4 (106987273): protein S100-A4 [K23761]
- S100A5 (106987259): protein S100-A5 [K23762]
- 106987243: protein S100-A12 [K23766]
- S100A16 (113596196): protein S100-A16 [K23768]
- TCHHL1 (106979950): trichohyalin-like protein 1 [K23769]
- SDR9C7 (106975842): short-chain dehydrogenase/reductase family 9C member 7 [K24425; EC 1.1.1.-]
- ASPRV1 (128310983): retroviral-like aspartic protease 1 [K24552; EC 3.4.23.-]
- CERS3 (106972088): ceramide synthase 3 [K24622; EC 2.3.1.297, 2.3.1.298]
- IVL (106970856): involucrin [K28330]
- SPRR4 (106970855): small proline-rich protein 4 [K28331]
- 113598284: putative small proline-rich protein 5 [K28331]
- 113595425: late cornified envelope protein 3D-like [K28332]
- KAZN (106975593): kazrin [K28344]
- PKP3 (106987941): plakophilin 3 [K28841]
